A KEGG organism pathway
Organism: Celeribacter ethanolicus (Prokaryotes > Bacteria > Alphaproteobacteria > Celeribacter)
Genes are placed on KEGG's reference pathway by orthology. The organism may not use every step.

[Reaction sequence 1]
1) Pantothenate => D-4'-Phosphopantothenate. ATP + Pantothenate <=> ADP + D-4'-Phosphopantothenate (R03018, EC 2.7.1.33). Catalysed by type III pantothenate kinase: CEW89_07425.
2) D-4'-Phosphopantothenate => (R)-4'-Phosphopantothenoyl-L-cysteine. CTP + D-4'-Phosphopantothenate + L-Cysteine <=> CMP + Diphosphate + (R)-4'-Phosphopantothenoyl-L-cysteine (R04231, EC 6.3.2.5). Catalysed by phosphopantothenoylcysteine decarboxylase / phosphopantothenate---cysteine ligase: CEW89_09875.
3) (R)-4'-Phosphopantothenoyl-L-cysteine => Pantetheine 4'-phosphate. (R)-4'-Phosphopantothenoyl-L-cysteine <=> Pantetheine 4'-phosphate + CO2 (R03269, EC 4.1.1.36). Catalysed by phosphopantothenoylcysteine decarboxylase / phosphopantothenate---cysteine ligase: CEW89_09875.
4) Pantetheine 4'-phosphate <=> Dephospho-CoA. ATP + Pantetheine 4'-phosphate <=> Diphosphate + Dephospho-CoA (R03035, EC 2.7.7.3). Catalysed by pantetheine-phosphate adenylyltransferase: CEW89_07065.
5) Dephospho-CoA => CoA. ATP + Dephospho-CoA <=> ADP + CoA (R00130, EC 2.7.1.24). Catalysed by dephospho-CoA kinase: CEW89_12935.

[Reaction sequence 2]
1) Uracil <=> 5,6-Dihydrouracil. 5,6-Dihydrouracil + NAD+ <=> Uracil + NADH + H+ (R00977, EC 1.3.1.1). Catalysed by dihydropyrimidine dehydrogenase (NAD+) subunit PreT: CEW89_00990; dihydropyrimidine dehydrogenase (NAD+) subunit PreA: CEW89_00995.
2) 5,6-Dihydrouracil => 3-Ureidopropionate. 5,6-Dihydrouracil + H2O <=> 3-Ureidopropionate (R02269, EC 3.5.2.2). Catalysed by dihydropyrimidinase: hydA (CEW89_01015).
3) 3-Ureidopropionate => beta-Alanine. 3-Ureidopropionate + H2O <=> beta-Alanine + CO2 + Ammonia (R00905, EC 3.5.1.6). Catalysed by beta-ureidopropionase / N-carbamoyl-L-amino-acid hydrolase: CEW89_01010, CEW89_05545.
4) New starting compound: Thymine => (R)-5,6-Dihydrothymine. (R)-5,6-Dihydrothymine + NAD+ <=> Thymine + NADH + H+ (R11026, EC 1.3.1.1). Catalysed by dihydropyrimidine dehydrogenase (NAD+) subunit PreT: CEW89_00990; dihydropyrimidine dehydrogenase (NAD+) subunit PreA: CEW89_00995.
5) (R)-5,6-Dihydrothymine => (R)-3-Ureidoisobutyrate. (R)-5,6-Dihydrothymine + H2O <=> (R)-3-Ureidoisobutyrate (R03055, EC 3.5.2.2). Catalysed by dihydropyrimidinase: hydA.
6) (R)-3-Ureidoisobutyrate => (R)-3-Amino-2-methylpropanoate. (R)-3-Ureidoisobutyrate + H2O <=> (R)-3-Amino-2-methylpropanoate + CO2 + Ammonia (R04666, EC 3.5.1.6). Catalysed by beta-ureidopropionase / N-carbamoyl-L-amino-acid hydrolase: CEW89_01010, CEW89_05545.

[Reaction sequence 3 (genes listed for only part of it)]
1) L-Valine <=> 3-Methyl-2-oxobutanoic acid. L-Valine + 2-Oxoglutarate <=> 3-Methyl-2-oxobutanoic acid + L-Glutamate (R01214, EC 2.6.1.42). Catalysed by branched-chain amino acid aminotransferase: CEW89_02425, CEW89_12485.
2) 3-Methyl-2-oxobutanoic acid => 2-Dehydropantoate. 5,10-Methylenetetrahydrofolate + 3-Methyl-2-oxobutanoic acid + H2O <=> Tetrahydrofolate + 2-Dehydropantoate (R01226, EC 2.1.2.11). Catalysed by 3-methyl-2-oxobutanoate hydroxymethyltransferase: panB (CEW89_09820).
3) 2-Dehydropantoate <=> (R)-Pantoate. (R)-Pantoate + NADP+ <=> 2-Dehydropantoate + NADPH + H+ (R02472, EC 1.1.1.169). Catalysed by 2-dehydropantoate 2-reductase: CEW89_15890.
4) New starting compound: L-Aspartate => beta-Alanine. Reaction R00489. No gene is listed for this step.
5) (R)-Pantoate + beta-Alanine => Pantothenate. ATP + (R)-Pantoate + beta-Alanine <=> AMP + Diphosphate + Pantothenate (R02473, EC 6.3.2.1). Catalysed by pantoate--beta-alanine ligase: CEW89_09815.

[Further reactions]
  3-Aminopropanal => beta-Alanine. 3-Aminopropanal + NAD+ + H2O <=> beta-Alanine + NADH + H+ (R00904, EC 1.2.1.3). Catalysed by aldehyde dehydrogenase (NAD+): CEW89_03575, CEW89_16305.
  Pantetheine 4'-phosphate <=> Dephospho-CoA. Dephospho-CoA + H2O <=> Pantetheine 4'-phosphate + AMP (R03036, EC 3.6.1.9). Catalysed by nucleoside triphosphate diphosphatase: CEW89_03125.
  CoA + Apo-[acyl-carrier protein] => Acyl-carrier protein + Adenosine 3',5'-bisphosphate. CoA + Apo-[acyl-carrier protein] <=> Adenosine 3',5'-bisphosphate + Acyl-carrier protein (R01625, EC 2.7.8.7). Catalysed by holo-[acyl-carrier protein] synthase: CEW89_14820.
  Pyruvate => (S)-2-Acetolactate. (S)-2-Acetolactate + CO2 <=> 2 Pyruvate (R00226, EC 2.2.1.6). Catalysed by acetolactate synthase I/II/III large subunit: CEW89_01315; acetolactate synthase I/III small subunit: CEW89_01310.
  (S)-2-Acetolactate => (R)-2,3-Dihydroxy-3-methylbutanoate. (R)-2,3-Dihydroxy-3-methylbutanoate + NADP+ <=> (S)-2-Acetolactate + NADPH + H+ (R04439, EC 1.1.1.86). Catalysed by ketol-acid reductoisomerase: CEW89_07715.
  (R)-2,3-Dihydroxy-3-methylbutanoate => 3-Methyl-2-oxobutanoic acid. (R)-2,3-Dihydroxy-3-methylbutanoate <=> 3-Methyl-2-oxobutanoic acid + H2O (R04441, EC 4.2.1.9). Catalysed by dihydroxy-acid dehydratase: CEW89_14015.
  Pantetheine => Pantetheine 4'-phosphate. ATP + Pantetheine <=> ADP + Pantetheine 4'-phosphate (R02971, EC 2.7.1.33). Catalysed by type III pantothenate kinase: CEW89_07425.
  N-((R)-Pantothenoyl)-L-cysteine => (R)-4'-Phosphopantothenoyl-L-cysteine. ATP + N-((R)-Pantothenoyl)-L-cysteine <=> ADP + (R)-4'-Phosphopantothenoyl-L-cysteine (R04391, EC 2.7.1.33). Catalysed by type III pantothenate kinase: CEW89_07425.

This pathway is Pantothenate and CoA biosynthesis - Celeribacter ethanolicus.
KEGG pathway ceh00770
Class: Metabolism > Metabolism of cofactors and vitamins

[Modules complete in this genome]
  Valine/isoleucine biosynthesis, pyruvate => valine / 2-oxobutanoate => isoleucine (M00019)
  Pyrimidine degradation, uracil => beta-alanine, thymine => 3-aminoisobutanoate (M00046)
  Coenzyme A biosynthesis, pantothenate => CoA (M00120)
